# Trappc12
Organism: Rattus norvegicus (translated from human by orthology)
Evidence: text mining, prediction, high-throughput screens or automatic expansion of pathway diagrams; not curated as such by hand
Identifier: D3ZE49

Text-mined or predicted regulation:
- Transcription factors without a cited paper, each regulates transcription of Trappc12: A0A8I5ZMQ8, Egr1, Ets1, Foxa1, Hnf4a, Mitf, Runx1, Tfap2c [PAZAR, DoRothEA confidence D]; Mbd1, Zhx2 [ReMap, DoRothEA confidence D]